Pathway: D-Amino acid metabolism - Callorhinchus milii (elephant shark)
KEGG pathway cmk00470
Organism: Callorhinchus milii (elephant shark) (Eukaryotes > Animals > other Vertebrates > Cartilaginous fishes)
Genes are placed on KEGG's reference pathway by orthology. The organism may not use every step.
Class: Metabolism > Metabolism of other amino acids

Reactions
cis-4-Hydroxy-D-proline => 1-Pyrroline-4-hydroxy-2-carboxylate. cis-4-Hydroxy-D-proline + Oxygen <=> 1-Pyrroline-4-hydroxy-2-carboxylate + Hydrogen peroxide (R04221, EC 1.4.3.3). Catalysed by D-amino-acid oxidase: dao (103184038).
D-Ornithine => 5-Amino-2-oxopentanoic acid. D-Ornithine + H2O + Oxygen <=> 5-Amino-2-oxopentanoic acid + Ammonia + Hydrogen peroxide (R02457, EC 1.4.3.3). Catalysed by D-amino-acid oxidase: dao.
D-Arginine => 5-Guanidino-2-oxopentanoate. D-Arginine + H2O + Oxygen <=> 5-Guanidino-2-oxopentanoate + Ammonia + Hydrogen peroxide (R02923, EC 1.4.3.3). Catalysed by D-amino-acid oxidase: dao.
D-Aspartate => Oxaloacetate. D-Aspartate + H2O + Oxygen <=> Oxaloacetate + Ammonia + Hydrogen peroxide (R00359, EC 1.4.3.1). Catalysed by D-aspartate oxidase: ddo (103178961).
D-Glutamine => D-Glutamate. D-Glutamine + H2O <=> D-Glutamate + Ammonia (R01579, EC 3.5.1.2). Catalysed by glutaminase: glsb (103176540), 103191067.
D-Glutamate => 5-Oxo-D-proline. D-Glutamate <=> 5-Oxo-D-proline + H2O (R01583, EC 4.2.1.48). Catalysed by D-glutamate cyclase: dglucy (103189663).
D-Proline => 1-Pyrroline-2-carboxylate. D-Proline + Oxygen <=> 1-Pyrroline-2-carboxylate + Hydrogen peroxide (R02894, EC 1.4.3.3). Catalysed by D-amino-acid oxidase: dao.
